One subsystem of iYali4 (Yarrowia_lipolytica_W29-GEM), a genome-scale metabolic model of Yarrowia lipolytica CLIB122: 13 reactions and 8 genes.

- oleoyl-CoA + ergosterol <=> coenzyme A + ergosteryl oleate in the endoplasmic reticulum membrane. acyl-CoA:sterol acyltransferase (oleoyl-CoA:ergosterol), ER membrane, encoded by YALI0F06578g.
- palmitoleoyl-CoA + ergosterol <=> coenzyme A + ergosteryl palmitoleate in the endoplasmic reticulum membrane. acyl-CoA:sterol acyltransferase (palmitoleoyl-CoA:ergosterol), ER membrane, encoded by YALI0F06578g.
- ergosta-5,7,24(28)-trien-3beta-ol + H+ + NADPH + oxygen => ergosta-5,7,22,24(28)-tetraen-3beta-ol + 2 H2O + NADP(+) in the cytoplasm. C-22 sterol desaturase (NADP), encoded by YALI0A18062g.
- NADP(+) + zymosterol intermediate 1c => carbon dioxide + H+ + NADPH + zymosterol intermediate 2 in the cytoplasm. C-3 sterol dehydrogenase, encoded by YALI0C22165g.
- H+ + NADPH + zymosterol intermediate 2 => NADP(+) + zymosterol in the cytoplasm. C-3 sterol keto reductase (zymosterol), encoded by YALI0B17644g.
- 14-demethyllanosterol + 3 H+ + 3 NADPH + 3 oxygen => 4beta-methylzymosterol-4alpha-carboxylic acid + 4 H2O + 3 NADP(+) in the cytoplasm. C-4 sterol methyl oxidase (4,4-dimethylzymosterol), encoded by YALI0F11297g.
- 4beta-methylzymosterol-4alpha-carboxylic acid + NAD => 3-dehydro-4-methylzymosterol + carbon dioxide + H+ + NADH in the cytoplasm. C-3 sterol dehydrogenase (4-methylzymosterol), encoded by YALI0C22165g.
- 3-dehydro-4-methylzymosterol + H+ + NADPH => 4alpha-methylzymosterol + NADP(+) in the cytoplasm. C-3 sterol keto reductase (4-methylzymosterol), encoded by YALI0B17644g.
- 4alpha-methylzymosterol + H+ + NADPH + oxygen => H2O + NADP(+) + zymosterol intermediate 1a in the cytoplasm. C-4 methyl sterol oxidase, encoded by YALI0F11297g.
- H+ + NADPH + oxygen + zymosterol intermediate 1a => 2 H2O + NADP(+) + zymosterol intermediate 1b in the cytoplasm. C-4 methyl sterol oxidase, encoded by YALI0F11297g.
- H+ + NADPH + oxygen + zymosterol intermediate 1b => H2O + NADP(+) + zymosterol intermediate 1c in the cytoplasm. C-4 methyl sterol oxidase, encoded by YALI0F11297g.
- fecosterol => episterol in the cytoplasm. C-8 sterol isomerase, encoded by YALI0B17204g or YALI0E32065g.
- ergosta-5,7,22,24(28)-tetraen-3beta-ol + H+ + NADPH => ergosterol + NADP(+) in the endoplasmic reticulum. C-s24 sterol reductase, encoded by YALI0D19206g.

Subsystem: Steroid biosynthesis